# Benzoate degradation - Terriglobus albidus
KEGG pathway talb00362
Organism: Terriglobus albidus (Prokaryotes > Bacteria > Acidobacteriota > Terriglobus)
Genes are placed on KEGG's reference pathway by orthology. The organism may not use every step.
Class: Metabolism > Xenobiotics biodegradation and metabolism

Reactions:
  2-Oxo-2,3-dihydrofuran-5-acetate => 3-Oxoadipate. 2-Oxo-2,3-dihydrofuran-5-acetate + H2O <=> 3-Oxoadipate (R02991, EC 3.1.1.24). Catalysed by 3-oxoadipate enol-lactonase: pcaD (FTW19_18205).
  Cyclohexane-1-carboxylate => trans-4-Hydroxycyclohexanecarboxylate. Cyclohexane-1-carboxylate + 2 Reduced ferredoxin + Oxygen + 2 H+ <=> trans-4-Hydroxycyclohexanecarboxylate + 2 Oxidized ferredoxin + H2O (R13327, EC 1.14.15.40). Catalysed by ferredoxin, 2Fe-2S: FTW19_00085.
  Catechol => 2-Hydroxymuconate semialdehyde. Catechol + Oxygen <=> 2-Hydroxymuconate semialdehyde (R00816, EC 1.13.11.2). Catalysed by catechol 2,3-dioxygenase: FTW19_15505.
  2-Hydroxymuconate <=> gamma-Oxalocrotonate (R03966, EC 5.3.2.6). Catalysed by 4-oxalocrotonate tautomerase: FTW19_21395.
  3-Oxoadipyl-CoA => Succinyl-CoA + Acetyl-CoA. Succinyl-CoA + Acetyl-CoA <=> CoA + 3-Oxoadipyl-CoA (R00829, EC 2.3.1.16). Catalysed by acetyl-CoA acyltransferase: FTW19_09475.
  3-Hydroxypimeloyl-CoA => 3-Oxopimeloyl-CoA. 3-Hydroxypimeloyl-CoA + NAD+ <=> 3-Oxopimeloyl-CoA + NADH + H+ (R05305, EC 1.1.1.35). Catalysed by 3-hydroxyacyl-CoA dehydrogenase: FTW19_09470.
  3-Oxopimeloyl-CoA => Glutaryl-CoA. 3-Oxopimeloyl-CoA + CoA <=> Glutaryl-CoA + Acetyl-CoA (R05586, EC 2.3.1.16). Catalysed by acetyl-CoA acyltransferase: FTW19_09475.
  Glutaryl-CoA => Crotonoyl-CoA. Glutaryl-CoA + Electron-transferring flavoprotein <=> Crotonoyl-CoA + Reduced electron-transferring flavoprotein + CO2 (R02488, EC 1.3.8.6). Catalysed by glutaryl-CoA dehydrogenase: FTW19_13310.
  (S)-3-Hydroxybutanoyl-CoA => Acetoacetyl-CoA. (S)-3-Hydroxybutanoyl-CoA + NADP+ <=> Acetoacetyl-CoA + NADPH + H+ (R01976, EC 1.1.1.157). Catalysed by 3-hydroxybutyryl-CoA dehydrogenase: FTW19_12680.
  Acetoacetyl-CoA => Acetyl-CoA. 2 Acetyl-CoA <=> CoA + Acetoacetyl-CoA (R00238, EC 2.3.1.16, 2.3.1.9). Catalysed by acetyl-CoA C-acetyltransferase: FTW19_05595, FTW19_20155; acetyl-CoA acyltransferase: FTW19_09475.
  3-Sulfocatechol => 2-Hydroxymuconate. 3-Sulfocatechol + Oxygen + H2O <=> 2-Hydroxymuconate + Sulfite (R07795, EC 1.13.11.2). Catalysed by catechol 2,3-dioxygenase: FTW19_15505.

Compounds on the reference map, across all species:
Pyruvate; Acetyl-CoA; Oxaloacetate; Acetaldehyde; Catechol; Succinyl-CoA; Phenol; 4-Hydroxybenzoate; Benzoate; 2,3-Dihydroxybenzoate; 3,4-Dihydroxybenzoate; Acetoacetyl-CoA; Benzoyl-CoA; Glutaryl-CoA; Hydroquinone; 3-Hydroxybenzoate; 2-Hydroxy-2,4-pentadienoate; 2,5-Dihydroxybenzoate; 2-Hydroxymuconate semialdehyde; 3-Oxoadipate; Crotonoyl-CoA; Pimeloyl-CoA; (S)-3-Hydroxybutanoyl-CoA; 3-Carboxy-cis,cis-muconate; 2-Carboxy-2,5-dihydro-5-oxofuran-2-acetate; Benzene; Resorcinol; 2-Maleylacetate; 3-Oxoadipyl-CoA; Glutaconyl-1-CoA; cis,cis-Muconate; 2-Hydroxymuconate; 4-Methoxybenzoate; Benzene-1,2,4-triol; 4-Hydroxybenzoyl-CoA; gamma-Oxalocrotonate; 2-Oxo-2,3-dihydrofuran-5-acetate; 4-Hydroxy-2-oxopentanoate; 2-Pyrone-4,6-dicarboxylate; 3-Hydroxy-cis,cis-muconate; 4-Oxocyclohexanecarboxylate; cis-1,2-Dihydrobenzene-1,2-diol; 4-Carboxy-4-hydroxy-2-oxoadipate; (1E,3E)-4-Hydroxybuta-1,3-diene-1,2,4-tricarboxylate; trans-4-Hydroxycyclohexanecarboxylate; (1E)-4-Oxobut-1-ene-1,2,4-tricarboxylate; 3-Carboxy-2-hydroxymuconate semialdehyde; 4-Carboxy-2-hydroxymuconate semialdehyde; 3-Carboxy-2,5-dihydro-5-oxofuran-2-acetate; 2-Hydroxy-2-hydropyrone-4,6-dicarboxylate; Parapyruvate; 4-Methylene-2-oxoglutarate; (1R,6S)-1,6-Dihydroxycyclohexa-2,4-diene-1-carboxylate; Cyclohexa-1,5-diene-1-carbonyl-CoA; 2-Aminobenzenesulfonate; 3-Sulfocatechol; 3-Hydroxypimeloyl-CoA; 3-Oxopimeloyl-CoA; 6-Carboxyhex-2-enoyl-CoA; 6-Hydroxycyclohex-1-ene-1-carbonyl-CoA; Cyclohexa-2,5-diene-1-carbonyl-CoA; Cyclohexa-1,4-diene-1-carbonyl-CoA; Cyclohex-1-ene-1-carbonyl-CoA; 2-Hydroxycyclohexane-1-carbonyl-CoA; 2-Oxocyclohexane-1-carbonyl-CoA; 6-Oxocyclohex-1-ene-1-carbonyl-CoA; Cyclohexane-1-carboxylate; Cyclohexane-1-carbonyl-CoA; 5-Carboxy-2-pentenoyl-CoA; (S)-5-Oxo-2,5-dihydrofuran-2-acetate; 3,4-Didehydroadipyl-CoA; 3,4-Didehydroadipyl-CoA semialdehyde; 2,3-Epoxy-2,3-dihydrobenzoyl-CoA; 2,6-Dihydroxybenzoate; cis-4-Hydroxycyclohexane-1-carboxylate; 4-Oxocyclohex-2-ene-1-carboxylate; 4-Oxocyclohex-2,5-dienecarboxylate

Related pathways:
  Glycolysis / Gluconeogenesis; Citrate cycle (TCA cycle); Tyrosine metabolism; Phenylalanine metabolism; Chlorocyclohexane and chlorobenzene degradation; Aminobenzoate degradation; Folate biosynthesis
